Pyrimidine salvage in Capillimicrobium parvum 0166 1

Genome GCF_021172045.1 (Actinomycetota); 6 of 11 orthologous groups present.

- SsnA, Cytosine deaminase (COG0402; EC 3.5.4.1): DSM104329_RS17100 (WP_259311060.1, 466 aa)
  cytosine + H2O + H(+) = uracil + NH4(+)
- Upp, Uracil phosphoribosyltransferase (COG0035; EC 2.4.2.9): DSM104329_RS23840 (WP_259312355.1, 211 aa)
  UMP + diphosphate = 5-phospho-alpha-D-ribose 1-diphosphate + uracil
- PyrR, Uracil phosphoribosyltransferase (COG2065; EC 2.4.2.9): DSM104329_RS15865 (WP_259310820.1, 193 aa)
  UMP + diphosphate = 5-phospho-alpha-D-ribose 1-diphosphate + uracil
- Udk, Uridine kinase (COG0572; EC 2.7.1.48): DSM104329_RS12270 (WP_259315733.1, 582 aa), DSM104329_RS18825 (WP_259311389.1, 315 aa)
  (1) uridine + ATP = UMP + ADP + H(+). (2) cytidine + ATP = CMP + ADP + H(+)
- NrdA, Ribonucleotide reductase alpha subunit (COG0209; EC 1.17.4.1): DSM104329_RS24930 (WP_259312565.1, 964 aa)
  a 2'-deoxyribonucleoside 5'-diphosphate + [thioredoxin]-disulfide + H2O = a ribonucleoside 5'-diphosphate + [thioredoxin]-dithiol
- Udp, Uridine phosphorylase (COG2820; EC 2.4.2.3): DSM104329_RS21930 (WP_259311988.1, 243 aa)
  uridine + phosphate = alpha-D-ribose 1-phosphate + uracil
Not found in this genome: Cdd (COG0295), DeoA (COG0213), NrdB (COG0208), Tdk (COG1435), URH1 (COG1957)
